Phospholipid metabolism in Tissierella praeacuta DSM 18095

Class: Lipid metabolism. Proteins placed by automatic annotation (unreviewed entries).

Member: acyl phosphate:glycerol-3-phosphate acyltransferase (EC 2.3.1.275). Genes: plsY (SAMN02745784_03152, A0A1M4ZS08)
  an acyl phosphate + sn-glycerol 3-phosphate = a 1-acyl-sn-glycero-3-phosphate + phosphate [RHEA:34075]
Member: phosphate acyltransferase (EC 2.3.1.274). Genes: plsX (SAMN02745784_00421, A0A1M4SP94)
  a fatty acyl-[ACP] + phosphate = an acyl phosphate + holo-[ACP] [RHEA:42292]
